Organism: Bifidobacterium catulorum. Proteins placed by automatic annotation (unreviewed entries).

Other members. Genes: lspA (DF200_06210, A0A2U2MS90)

Pathway: lipoprotein biosynthesis (signal peptide cleavage) (protein modification) in Bifidobacterium catulorum.
